A KEGG organism pathway
Organism: Halioglobus japonicus (Prokaryotes > Bacteria > other Gammaproteobacteria > Halioglobus)
The steps and any description are KEGG's general ones. This genome's genes are matched to them by orthology.

Reaction sequence 1:
Step 1: Dimethylallyl diphosphate + Isopentenyl diphosphate => Geranyl diphosphate. Dimethylallyl diphosphate + Isopentenyl diphosphate <=> Diphosphate + Geranyl diphosphate (R01658, EC 2.5.1.1). Catalysed by farnesyl diphosphate synthase: BST95_00035, BST95_19295, BST95_19350; geranylgeranyl diphosphate synthase, type I: BST95_01470.
Step 2: Geranyl diphosphate + Isopentenyl diphosphate => trans,trans-Farnesyl diphosphate. Geranyl diphosphate + Isopentenyl diphosphate <=> Diphosphate + trans,trans-Farnesyl diphosphate (R02003, EC 2.5.1.10). Catalysed by farnesyl diphosphate synthase: BST95_00035, BST95_19295, BST95_19350; geranylgeranyl diphosphate synthase, type I: BST95_01470.
Step 3: trans,trans-Farnesyl diphosphate + Isopentenyl diphosphate => Geranylgeranyl diphosphate. trans,trans-Farnesyl diphosphate + Isopentenyl diphosphate <=> Diphosphate + Geranylgeranyl diphosphate (R02061, EC 2.5.1.29). Catalysed by geranylgeranyl diphosphate synthase, type I: BST95_01470.

Reaction sequence 2 (genes listed for only part of it):
Step 1: D-Glyceraldehyde 3-phosphate + Pyruvate <=> 1-Deoxy-D-xylulose 5-phosphate. Pyruvate + D-Glyceraldehyde 3-phosphate <=> 1-Deoxy-D-xylulose 5-phosphate + CO2 (R05636, EC 2.2.1.7). Catalysed by 1-deoxy-D-xylulose-5-phosphate synthase: BST95_19220.
Step 2: 1-Deoxy-D-xylulose 5-phosphate => 2-C-Methyl-D-erythritol 4-phosphate. 2-C-Methyl-D-erythritol 4-phosphate + NADP+ <=> 1-Deoxy-D-xylulose 5-phosphate + NADPH + H+ (R05688, EC 1.1.1.267). Catalysed by 1-deoxy-D-xylulose-5-phosphate reductoisomerase: BST95_08735.
Step 3: 2-C-Methyl-D-erythritol 4-phosphate => 4-(Cytidine 5'-diphospho)-2-C-methyl-D-erythritol. 2-C-Methyl-D-erythritol 4-phosphate + CTP <=> 4-(Cytidine 5'-diphospho)-2-C-methyl-D-erythritol + Diphosphate (R05633, EC 2.7.7.60). Catalysed by 2-C-methyl-D-erythritol 4-phosphate cytidylyltransferase: BST95_14870.
Step 4: 4-(Cytidine 5'-diphospho)-2-C-methyl-D-erythritol => 2-Phospho-4-(cytidine 5'-diphospho)-2-C-methyl-D-erythritol. 4-(Cytidine 5'-diphospho)-2-C-methyl-D-erythritol + ATP <=> 2-Phospho-4-(cytidine 5'-diphospho)-2-C-methyl-D-erythritol + ADP (R05634, EC 2.7.1.148). Catalysed by 4-diphosphocytidyl-2-C-methyl-D-erythritol kinase: BST95_18465.
Step 5: 2-Phospho-4-(cytidine 5'-diphospho)-2-C-methyl-D-erythritol => 2-C-Methyl-D-erythritol 2,4-cyclodiphosphate. Reaction R05637. No gene is listed for this step.
Step 6: 2-C-Methyl-D-erythritol 2,4-cyclodiphosphate => 1-Hydroxy-2-methyl-2-butenyl 4-diphosphate. 2-C-Methyl-D-erythritol 2,4-cyclodiphosphate + 2 Reduced ferredoxin <=> 1-Hydroxy-2-methyl-2-butenyl 4-diphosphate + H2O + 2 Oxidized ferredoxin (R08689, EC 1.17.7.1). Catalysed by (E)-4-hydroxy-3-methylbut-2-enyl-diphosphate synthase: BST95_16915. Alternatively: 1-Hydroxy-2-methyl-2-butenyl 4-diphosphate + H2O + Oxidized flavodoxin <=> 2-C-Methyl-D-erythritol 2,4-cyclodiphosphate + Reduced flavodoxin (R10859, EC 1.17.7.3). Catalysed by (E)-4-hydroxy-3-methylbut-2-enyl-diphosphate synthase: BST95_16915.
Step 7: 1-Hydroxy-2-methyl-2-butenyl 4-diphosphate => Isopentenyl diphosphate. 1-Hydroxy-2-methyl-2-butenyl 4-diphosphate + 2 Reduced ferredoxin + 2 H+ <=> Isopentenyl diphosphate + 2 Oxidized ferredoxin + H2O (R05884, EC 1.17.7.4). Catalysed by 4-hydroxy-3-methylbut-2-en-1-yl diphosphate reductase: BST95_18380.
Step 8: Isopentenyl diphosphate <=> Dimethylallyl diphosphate (R01123, EC 5.3.3.2). Catalysed by isopentenyl-diphosphate Delta-isomerase: BST95_01495.

Further reactions:
  Acetyl-CoA <=> Acetoacetyl-CoA. 2 Acetyl-CoA <=> CoA + Acetoacetyl-CoA (R00238, EC 2.3.1.9). Catalysed by acetyl-CoA C-acetyltransferase: BST95_04770, BST95_04775, BST95_04945, BST95_05635, BST95_06630, BST95_07010, BST95_08550, BST95_08575, BST95_13695, BST95_13300, BST95_14435, BST95_13230, BST95_15880, BST95_12540, BST95_16320, BST95_16630.
  (S)-3-Hydroxy-3-methylglutaryl-CoA => (R)-Mevalonate. (R)-Mevalonate + CoA + 2 NADP+ <=> (S)-3-Hydroxy-3-methylglutaryl-CoA + 2 NADPH + 2 H+ (R02082, EC 1.1.1.34). Catalysed by hydroxymethylglutaryl-CoA reductase (NADPH): BST95_07275.
  trans-Anhydromevalonate 5-phosphate => Isopentenyl phosphate. trans-Anhydromevalonate 5-phosphate <=> Isopentenyl phosphate + CO2 (R12895, EC 4.1.1.126). Catalysed by flavin prenyltransferase: BST95_04240.
  1-Hydroxy-2-methyl-2-butenyl 4-diphosphate => Dimethylallyl diphosphate. Dimethylallyl diphosphate + 2 Oxidized ferredoxin + H2O <=> 1-Hydroxy-2-methyl-2-butenyl 4-diphosphate + 2 Reduced ferredoxin + 2 H+ (R08210, EC 1.17.7.4). Catalysed by 4-hydroxy-3-methylbut-2-en-1-yl diphosphate reductase: BST95_18380.
  trans,trans-Farnesyl diphosphate => di-trans,poly-cis-Undecaprenyl diphosphate. trans,trans-Farnesyl diphosphate + 8 Isopentenyl diphosphate <=> di-trans,poly-cis-Undecaprenyl diphosphate + 8 Diphosphate (R06447, EC 2.5.1.31). Catalysed by undecaprenyl diphosphate synthase: BST95_08725.
  trans,trans-Farnesyl diphosphate => all-trans-Octaprenyl diphosphate. trans,trans-Farnesyl diphosphate + 5 Isopentenyl diphosphate <=> all-trans-Octaprenyl diphosphate + 5 Diphosphate (R09248, EC 2.5.1.90). Catalysed by octaprenyl-diphosphate synthase: BST95_05780.

This pathway is Terpenoid backbone biosynthesis - Halioglobus japonicus.
KEGG pathway hja00900
Class: Metabolism > Metabolism of terpenoids and polyketides

Modules complete in this genome:
  C10-C20 isoprenoid biosynthesis, bacteria (M00364)
  C10-C20 isoprenoid biosynthesis, archaea (M00365)
